Organism: Lawsonibacter faecis. Proteins placed by automatic annotation (unreviewed entries).

Member: ethanolamine ammonia-lyase (EC 4.3.1.7). Genes: eutB (H8S62_15435, A0A8J6JE34), eutB (H8S62_13385, A0A8J6JN48), eutC (H8S62_15430, A0A8J6JN88), eutC (H8S62_13390, A0A8J6JPP7)
  ethanolamine = acetaldehyde + NH4(+) [RHEA:15313]

Pathway: ethanolamine degradation (amine and polyamine degradation) in Lawsonibacter faecis.
